38290.32 (emmamglass/ProbioticsAndWomensHealth): Alanine, aspartate and glutamate metabolism
Organism: Corynebacterium macginleyi
18 reactions and 23 genes.
The model file names no subsystems; reactions are grouped by the subsystem or pathway that their identifiers have in BiGG, VMH, KEGG or MetaCyc, so a group may be only a fragment of its pathway.
Gene identifiers with a prefix, such as metk:FVF72_02645, appear to be sequence matches in KEGG and can belong to other species.

reaction | equation | compartment | EC | gene rule | PMID
rxn24177_c: 2-Oxosuccinamate amidohydrolase | 2-Oxosuccinamate + H2O <-> NH3 + Oxaloacetate | cytosol | 3.5.1.-, 3.5.1.3 | metk:FVF72_02645 | -
rxn31885_c: 2-Oxoglutaramate amidohydrolase | 2-Oxoglutaramate + H2O <-> NH3 + 2-Oxoglutarate | cytosol | 3.5.1.-, 3.5.1.111, 3.5.1.3 | metk:FVF72_02645 | -
rxn27889_c: GOGAT | NADP + 2 L-Glutamate <-> NADPH + 2-Oxoglutarate + L-Glutamine + H+ | cytosol | 1.4.1.13 | nax:HC341_01000 or tpie:A7C91_02310 | -
rxn27887_c: Glutamate Dehydrogenase 2 | H2O + NADP + L-Glutamate <-> NADPH + NH3 + 2-Oxoglutarate + H+ | cytosol | 1.4.1.3, 1.4.1.4 | nax:HC341_01000 or csx:CSING_08720 or tpie:A7C91_02310 | -
rxn38029_c: ALT | 2-Oxoglutarate + L-Alanine <-> Pyruvate + L-Glutamate | cytosol | 2.6.1.2 | csp:WM42_1672 | -
rxn00278_c: L-Alanine:NAD+ oxidoreductase (deaminating) | H2O + NAD + L-Alanine <-> NADH + NH3 + Pyruvate + H+ | cytosol | 1.4.1.1 | ccj:UL81_09015 | -
rxn32371_c: Glucosamine--Fructose-6-Phosphate Aminotransferase (Isomerizing) | L-Glutamine + D-fructose-6-phosphate <-> L-Glutamate + D-Glucosamine phosphate | cytosol | 2.6.1.16 | ccj:UL81_02085 | -
rxn19836_c: Glutamate-Ammonia Ligase | ATP + NH3 + L-Glutamate -> ADP + Phosphate + L-Glutamine + H+ | cytosol | 6.3.1.2 | cfc:CFLV_08510 or ccj:UL81_08225 | -
rxn38046_c: AS | ATP + L-Aspartate + L-Glutamine + H2O -> PPi + AMP + L-Glutamate + 2 H+ + L-Asparagine | cytosol | 6.3.5.4 | csp:WM42_2248 | -
rxn33563_c: (S)-1-Pyrroline-5-Carboxylate:Nadp+ Oxidoreductase | 2 H2O + NADP + 1-Pyrroline-5-carboxylate <-> NADPH + L-Glutamate + H+ | cytosol | 1.5.1.12 | ccj:UL81_10490 | -
rxn32901_c: 1-Pyrroline-5-Carboxylate Dehydrogenase | 2 H2O + NAD + 1-Pyrroline-5-carboxylate <-> NADH + L-Glutamate + H+ | cytosol | 1.5.1.12 | ccj:UL81_10490 | -
rxn30618_c: ASNN | H2O + L-Asparagine -> NH3 + L-Aspartate | cytosol | 3.5.1.1, 3.5.1.38 | csp:WM42_2298 or cuc:CULC809_00414 | -
rxn27717_c: ARGSS | Citrulline + ATP + L-Aspartate -> L-Argininosuccinate + PPi + AMP + 2 H+ | cytosol | 6.3.4.5 | csp:WM42_0005 | -
rxn27716_c: 2-(Nomega-L-arginino)succinate arginine-lyase (fumarate-forming) | L-Argininosuccinate <-> L-Arginine + Fumarate | cytosol | 4.3.2.1 | bok:DM82_1801 or car:cauri_1345 | -
rxn00347_c: L-Aspartate ammonia-lyase | L-Aspartate <-> NH3 + Fumarate | cytosol | 3.5.1.38, 4.3.1.1 | csp:WM42_0100 | -
rxn30680_c: GLUN | H2O + L-Glutamine -> NH3 + L-Glutamate | cytosol | 3.5.1.2, 3.5.1.38, 6.3.5.4 | cstr:CBE89_07620 or csx:CSING_06540 or ccj:UL81_09110 or haxi:HAALTHF_04080n | -
rxn32195_c: Succinate-Semialdehyde Dehydrogenase (Nad(P)+) | 4-Oxobutanoate + H2O + NADP <-> NADPH + Succinate + 2 H+ | cytosol | 1.2.1.16, 1.2.1.79 | cstr:CBE89_01335 or cuv:CUREI_02865 | -
rxn31894_c: Succinate-semialdehyde dehydrogenase | H2O + NAD + 4-Oxobutanoate <-> NADH + Succinate + 2 H+ | cytosol | 1.2.1.16, 1.2.1.24 | cstr:CBE89_01335 or cuv:CUREI_02865 | -